Terpenoid backbone biosynthesis in Anaerostipes hadrus ERR1022376
Subsystem of AGORA2 Anaerostipes hadrus ERR1022376, a genome-scale metabolic model of Anaerostipes hadrus ERR1022376, version 2.01. It holds 14 reactions and 17 genes.

reaction | equation | compartment | EC | gene rule | PMID
1-deoxy-D-xylulose 5-phosphate synthase | Glyceraldehyde 3-phosphate + H+ + Pyruvate => CO2 + 1-deoxy-D-xylulose 5-phosphate | cytosol | 4.1.3.37 | ERR1022376.contigs.RAST.CDS.4101 or ERR1022376.contigs.RAST.CDS.5108 or ERR1022376.contigs.RAST.CDS.1669 | -
1-deoxy-D-xylulose reductoisomerase, reversible | 1-deoxy-D-xylulose 5-phosphate + H+ + NADPH <=> 2-C-methyl-D-erythritol 4-phosphate + NADP+ | cytosol | 1.1.1.267 | ERR1022376.contigs.RAST.CDS.5253 or ERR1022376.contigs.RAST.CDS.1636 | -
2-C-methyl-D-erythritol 4-phosphate cytidylyltransferase | 2-C-methyl-D-erythritol 4-phosphate + CTP + H+ => 4-(cytidine 5-diphospho)-2-C-methyl-D-erythritol + Diphosphate | cytosol | 2.7.7.60 | ERR1022376.contigs.RAST.CDS.1829 or ERR1022376.contigs.RAST.CDS.5074 | -
4-(cytidine 5-diphospho)-2-C-methyl-D-erythritol kinase | 4-(cytidine 5-diphospho)-2-C-methyl-D-erythritol + ATP => 2-phospho-4-(cytidine 5-diphospho)-2-C-methyl-D-erythritol + ADP + H+ | cytosol | 2.7.1.148 | ERR1022376.contigs.RAST.CDS.420 or ERR1022376.contigs.RAST.CDS.5303 | -
2-C-methyl-D-erythritol 2,4-cyclodiphosphate synthase | 2-phospho-4-(cytidine 5-diphospho)-2-C-methyl-D-erythritol => 2-C-methyl-D-erythritol 2,4-cyclodiphosphate + CMP | cytosol | 4.6.1.12 | ERR1022376.contigs.RAST.CDS.5075 or ERR1022376.contigs.RAST.CDS.2946 | -
2C-methyl-D-erythritol 2,4 cyclodiphosphate dehydratase | 2-C-methyl-D-erythritol 2,4-cyclodiphosphate + NADH => 1-hydroxy-2-methyl-2-(E)-butenyl 4-diphosphate + H2O + NAD+ | cytosol | 1.17.7.1 | ERR1022376.contigs.RAST.CDS.1634 or ERR1022376.contigs.RAST.CDS.5251 | -
1-hydroxy-2-methyl-2-(E)-butenyl 4-diphosphate reductase (dmpp) | 1-hydroxy-2-methyl-2-(E)-butenyl 4-diphosphate + H+ + NADH => Dimethylallyl diphosphate + H2O + NAD+ | cytosol | 1.17.1.2 | ERR1022376.contigs.RAST.CDS.3145 | -
4-hydroxy-3-methylbut-2-enyl diphosphate reductase (NADP), reversible | 1-hydroxy-2-methyl-2-(E)-butenyl 4-diphosphate + H+ + NADPH <=> Dimethylallyl diphosphate + H2O + NADP+ | cytosol | 1.17.1.2 | ERR1022376.contigs.RAST.CDS.3145 | -
1-hydroxy-2-methyl-2-(E)-butenyl 4-diphosphate reductase (ipdp) | 1-hydroxy-2-methyl-2-(E)-butenyl 4-diphosphate + H+ + NADH => H2O + Isopentenyl diphosphate + NAD+ | cytosol | 1.17.1.2 | ERR1022376.contigs.RAST.CDS.3145 | -
geranylgeranyltranstransferase | 2-trans,6-trans,10-trans-geranylgeranyl diphosphate(3-) + Isopentenyl diphosphate => all-trans-Pentaprenyl diphosphate + Diphosphate | cytosol | 2.5.1.81 | ERR1022376.contigs.RAST.CDS.1914 or ERR1022376.contigs.RAST.CDS.1915 or ERR1022376.contigs.RAST.CDS.222 | -
trans-pentaprenyltranstransferase | Isopentenyl diphosphate + all-trans-Pentaprenyl diphosphate => all-trans-Hexaprenyl diphosphate + Diphosphate | cytosol | 2.5.1.90 | ERR1022376.contigs.RAST.CDS.1914 or ERR1022376.contigs.RAST.CDS.1915 or ERR1022376.contigs.RAST.CDS.222 | -
trans-hexaprenyltranstransferase | all-trans-Hexaprenyl diphosphate + Isopentenyl diphosphate => all-trans-Heptaprenyl diphosphate + Diphosphate | cytosol | 2.5.1.30 | unknown gene and (ERR1022376.contigs.RAST.CDS.1915 or ERR1022376.contigs.RAST.CDS.1914 or ERR1022376.contigs.RAST.CDS.222) | -
all-trans-Heptaprenyltransferase | all-trans-Heptaprenyl diphosphate + Isopentenyl diphosphate => all-trans-Octaprenyl diphosphate + Diphosphate | cytosol | 2.5.1.90 | - | -
isopentenyl-diphosphateNAD(P)+ oxidoreductase | 1-hydroxy-2-methyl-2-(E)-butenyl 4-diphosphate + H+ + NADPH => H2O + Isopentenyl diphosphate + NADP+ | cytosol | 1.17.1.2 | ERR1022376.contigs.RAST.CDS.3145 | -

Genes: ERR1022376.contigs.RAST.CDS.420, ERR1022376.contigs.RAST.CDS.5303, ERR1022376.contigs.RAST.CDS.3145, ERR1022376.contigs.RAST.CDS.5253, ERR1022376.contigs.RAST.CDS.1636, ERR1022376.contigs.RAST.CDS.4101, ERR1022376.contigs.RAST.CDS.5108, ERR1022376.contigs.RAST.CDS.1669, ERR1022376.contigs.RAST.CDS.1914, ERR1022376.contigs.RAST.CDS.1915, ERR1022376.contigs.RAST.CDS.222, ERR1022376.contigs.RAST.CDS.1634, ERR1022376.contigs.RAST.CDS.5251, ERR1022376.contigs.RAST.CDS.5075, ERR1022376.contigs.RAST.CDS.2946, ERR1022376.contigs.RAST.CDS.1829, ERR1022376.contigs.RAST.CDS.5074